Subunit: VPS33B
Organism: Homo sapiens

Predicted complexes listed under this subunit:
1. ITPRID2, VPS33B [hu.MAP]
2. ITPRID2, FKBP15, VPS33B [hu.MAP]
3. ITPRID2, ITPR3, FKBP15, VPS33B [hu.MAP]
4. MATN4, MATN1, VPS33B, VIPAS39 [hu.MAP3]
5. MATN4, VPS33B, VIPAS39 [hu.MAP2, hu.MAP3]
6. MATN4, MATN1, ARG2, VPS33B, VIPAS39 [hu.MAP3]
7. MATN4, MATN1, CILP2, VPS33B, VIPAS39 [hu.MAP2]